Organism: Fusobacterium hominis. Proteins placed by automatic annotation (unreviewed entries).

Sub-pathway: D-glyceraldehyde 3-phosphate and acetaldehyde from 2-deoxy-alpha-D-ribose 1-phosphate
Step 2 of 2: deoxyribose-phosphate aldolase (EC 4.1.2.4). Genes: deoC (H9Q81_00110, A0A7G9GWV0)
  2-deoxy-D-ribose 5-phosphate = D-glyceraldehyde 3-phosphate + acetaldehyde [RHEA:12821]

Pathway: 2-deoxy-D-ribose 1-phosphate degradation (carbohydrate degradation) in Fusobacterium hominis.
